Organism: Oropetium thomaeum
Source: MapMan bin assignment (PLAZA 5.0)

Genes assigned to this bin (109):
Ot_Chr10_g21830, Ot_Chr10_g21850, Ot_Chr10_g24156, Ot_Chr10_g26005, Ot_Chr10_gn30140, Ot_Chr1_g02559, Ot_Chr1_g02778, Ot_Chr1_g02803, Ot_Chr1_g02870, Ot_Chr1_g02872, Ot_Chr1_g04103, Ot_Chr1_g04440, Ot_Chr1_g09379, Ot_Chr1_g14143, Ot_Chr1_g18426, Ot_Chr1_g19111, Ot_Chr1_g19368, Ot_Chr1_g19862, Ot_Chr1_g27706, Ot_Chr1_gn31403, Ot_Chr2_g05831, Ot_Chr2_g06021, Ot_Chr2_g06068, Ot_Chr2_g06229, Ot_Chr2_g06291,
Ot_Chr2_g06534, Ot_Chr2_g06569, Ot_Chr2_g10818, Ot_Chr2_g10819, Ot_Chr2_g15580, Ot_Chr2_g15725, Ot_Chr2_g15783, Ot_Chr2_g16019, Ot_Chr2_g17203, Ot_Chr2_g17494, Ot_Chr2_g22087, Ot_Chr3_g07000, Ot_Chr3_g07222, Ot_Chr3_g07223, Ot_Chr3_g07368, Ot_Chr3_g09619, Ot_Chr3_g11503, Ot_Chr3_g11566, Ot_Chr3_g11833, Ot_Chr3_g12796, Ot_Chr3_g12834, Ot_Chr3_g12940, Ot_Chr3_g17800, Ot_Chr3_g17983, Ot_Chr3_g18649,
Ot_Chr3_g22887, Ot_Chr3_g22917, Ot_Chr3_g25058, Ot_Chr3_g25753, Ot_Chr3_gn34290, Ot_Chr3_gn34461, Ot_Chr4_g00632, Ot_Chr4_g01029, Ot_Chr4_g01084, Ot_Chr4_g01141, Ot_Chr4_g07707, Ot_Chr4_g07872, Ot_Chr4_g07965, Ot_Chr4_g08389, Ot_Chr4_g19666, Ot_Chr4_g19692, Ot_Chr4_g24532, Ot_Chr4_g26514, Ot_Chr4_gn35290, Ot_Chr5_g03960, Ot_Chr5_g04013, Ot_Chr5_g04889, Ot_Chr5_g05025, Ot_Chr5_g05373, Ot_Chr5_g15333,
Ot_Chr5_g15481, Ot_Chr5_gn36379, Ot_Chr5_gn36459, Ot_Chr6_g01549, Ot_Chr6_g01559, Ot_Chr6_g12067, Ot_Chr6_g12112, Ot_Chr6_g12203, Ot_Chr6_g12296, Ot_Chr6_g22684, Ot_Chr6_g22749, Ot_Chr6_g26169, Ot_Chr6_gn36929, Ot_Chr7_g10156, Ot_Chr7_g10473, Ot_Chr7_g10482, Ot_Chr7_g13392, Ot_Chr7_g16497, Ot_Chr7_gn37907, Ot_Chr9_g02231, Ot_Chr9_g02244, Ot_Chr9_g02250, Ot_Chr9_g02277, Ot_Chr9_g13809, Ot_Chr9_g13877,
Ot_Chr9_g14549, Ot_Chr9_g14558, Ot_Chr9_g14777, Ot_Chr9_g20341, Ot_Chr9_g23362, Ot_Chr9_g25498, Ot_Chr9_g25971, Ot_Un135_g26345, Ot_Un194_g16900

MapMan bin: RNA biosynthesis > transcriptional regulation > MYB  transcription factor superfamily > transcription factor (MYB)
Identifier: 15.5.2.1
Parent bin: RNA biosynthesis > transcriptional regulation > MYB  transcription factor superfamily
